Organism: Homo sapiens
Evidence: text mining, prediction, high-throughput screens or automatic expansion of pathway diagrams; not curated as such by hand

Text-mined or predicted regulation:
1. TP53 (Cellular tumor antigen p53) regulates transcription of [this gene product] [PAZAR, DoRothEA confidence D; PMID 21394211]
2. Transcription factors without a cited paper, each regulates transcription of [this gene product]: CEBPA, CTCF, EGR1, ESR1, FOS, FOXA1, GATA2, GATA3, HNF4A, MITF, PRDM14, RUNX1, SPI1, STAT1, TFAP2C [PAZAR, DoRothEA confidence D]; ESR2, GATA6, GTF2B, HES1, HOXA9, HOXB13, KLF3, MAFF, MAFG, MAFK, PAX8, SIX2, TEAD2, TEAD4, TP73, ZNF644, ZNF83 [ReMap, DoRothEA confidence D]; NANOG, POU5F1 [HOCOMOCO, ReMap, DoRothEA confidence C]

Target: PATJ
Identifier: Q8NI35
Protein name: InaD-like protein